# RNA biosynthesis > transcriptional repression

Organism: Arabidopsis thaliana
Source: MapMan bin assignment (Mercator4 X4, Ensembl Plants 39)

RNA biosynthesis > transcriptional repression > TPL/TPR transcriptional co-repressor (5):
WSIP2 TPR2 TPR3 TPR1 TPL

RNA biosynthesis > transcriptional repression > LUG transcriptional co-repressor (2):
- LUG (transcriptional corepressor LEUNIG)
- LUH (LEUNIG-like protein)

RNA biosynthesis > transcriptional repression > AFP/NINJA transcriptional co-repressor (6):
AFP3 AT3G07255 TMAC2 AFP1 AFP2 NINJA

RNA biosynthesis > transcriptional repression > TIE/SPL transcriptional repressor (5):
AT1G29010, AT2G20080, AT2G34010, AT4G28840, SPL

Identifier: 15.8
Parent bin: RNA biosynthesis
Child terms with annotated genes: RNA biosynthesis > transcriptional repression > TPL/TPR transcriptional co-repressor (5); RNA biosynthesis > transcriptional repression > LUG transcriptional co-repressor (2); RNA biosynthesis > transcriptional repression > AFP/NINJA transcriptional co-repressor (6); RNA biosynthesis > transcriptional repression > TIE/SPL transcriptional repressor (5)
